Pentose phosphate pathway - Cellulomonas fengjieae
KEGG pathway cfen00030
Organism: Cellulomonas fengjieae (Prokaryotes > Bacteria > Actinomycetota > Cellulomonas)
Projected from a reference pathway through KEGG orthologs, so not all of it need apply to this organism.
Class: Metabolism > Carbohydrate metabolism

The pentose phosphate pathway is a process of glucose turnover that produces NADPH as reducing equivalents and pentoses as essential parts of nucleotides. There are two different phases in the pathway. One is irreversible oxidative phase in which glucose-6P is converted to ribulose-5P by oxidative decarboxylation, and NADPH is generated. The other is reversible non-oxidative phase in which phosphorylated sugars are interconverted to generate xylulose-5P, ribulose-5P, and ribose-5P. Phosphoribosyl pyrophosphate (PRPP) formed from ribose-5P is an activated compound used in the biosynthesis of histidine and purine/pyrimidine nucleotides. This pathway map also shows the Entner-Doudoroff pathway where 6-P-gluconate is dehydrated and then cleaved into pyruvate and glyceraldehyde-3P.

Pentose phosphate pathway, non-oxidative phase, fructose-6P => ribose-5P (module M00007, complete in this genome):
1) D-Fructose 6-phosphate + D-Glyceraldehyde 3-phosphate <=> D-Erythrose 4-phosphate + D-Xylulose 5-phosphate (R01067, EC 2.2.1.1). Catalysed by transketolase: KG102_08540.
2) D-Erythrose 4-phosphate + D-Fructose 6-phosphate <=> Sedoheptulose 7-phosphate + D-Glyceraldehyde 3-phosphate. Sedoheptulose 7-phosphate + D-Glyceraldehyde 3-phosphate <=> D-Erythrose 4-phosphate + D-Fructose 6-phosphate (R08575, EC 2.2.1.2). Catalysed by transaldolase: tal (KG102_08535).
3) Sedoheptulose 7-phosphate + D-Glyceraldehyde 3-phosphate <=> D-Ribose 5-phosphate + D-Xylulose 5-phosphate (R01641, EC 2.2.1.1). Catalysed by transketolase: KG102_08540.
4) D-Xylulose 5-phosphate <=> D-Ribulose 5-phosphate. D-Ribulose 5-phosphate <=> D-Xylulose 5-phosphate (R01529, EC 5.1.3.1). Catalysed by ribulose-phosphate 3-epimerase: rpe (KG102_09175).
5) D-Ribulose 5-phosphate <=> D-Ribose 5-phosphate. D-Ribose 5-phosphate <=> D-Ribulose 5-phosphate (R01056, EC 5.3.1.6). Catalysed by ribose 5-phosphate isomerase B: KG102_05920.

Pentose phosphate pathway (Pentose phosphate cycle) (module M00004, partly present):
1) beta-D-Glucose 6-phosphate => D-Glucono-1,5-lactone 6-phosphate. beta-D-Glucose 6-phosphate + NADP+ <=> D-Glucono-1,5-lactone 6-phosphate + NADPH + H+ (R02736, EC 1.1.1.363, 1.1.1.49). Catalysed by glucose-6-phosphate 1-dehydrogenase: KG102_00565, KG102_08530. Alternatively: beta-D-Glucose 6-phosphate + NAD+ <=> D-Glucono-1,5-lactone 6-phosphate + NADH + H+ (R10907, EC 1.1.1.363). Catalysed by glucose-6-phosphate 1-dehydrogenase: KG102_00565, KG102_08530.
2) D-Glucono-1,5-lactone 6-phosphate => 6-Phospho-D-gluconate. Reaction R02035. No gene is listed for this step.
3) 6-Phospho-D-gluconate => D-Ribulose 5-phosphate. 6-Phospho-D-gluconate + NADP+ <=> D-Ribulose 5-phosphate + CO2 + NADPH + H+ (R01528, EC 1.1.1.44). Catalysed by 6-phosphogluconate dehydrogenase: gnd (KG102_00015), gndA (KG102_10000). Alternatively: 6-Phospho-D-gluconate + NAD+ <=> D-Ribulose 5-phosphate + CO2 + NADH + H+ (R10221, EC 1.1.1.343). Catalysed by 6-phosphogluconate dehydrogenase: gnd, gndA.
4) D-Ribulose 5-phosphate <=> D-Xylulose 5-phosphate. Reaction R01529 (rpe), as in step 4 of module M00007.
5) From the product of step 3: D-Ribulose 5-phosphate <=> D-Ribose 5-phosphate. Reaction R01056 (KG102_05920), as in step 5 of module M00007.
6) D-Ribose 5-phosphate + D-Xylulose 5-phosphate <=> Sedoheptulose 7-phosphate + D-Glyceraldehyde 3-phosphate. Reaction R01641 (KG102_08540), as in step 3 of module M00007.
7) Sedoheptulose 7-phosphate + D-Glyceraldehyde 3-phosphate <=> D-Erythrose 4-phosphate + D-Fructose 6-phosphate. Reaction R08575 (tal), as in step 2 of module M00007.
8) D-Erythrose 4-phosphate + D-Xylulose 5-phosphate <=> D-Fructose 6-phosphate + D-Glyceraldehyde 3-phosphate. Reaction R01067 (KG102_08540), as in step 1 of module M00007.
9) D-Fructose 6-phosphate <=> alpha-D-Glucose 6-phosphate. alpha-D-Glucose 6-phosphate <=> D-Fructose 6-phosphate (R13199, EC 5.3.1.9). Catalysed by glucose-6-phosphate isomerase: pgi (KG102_05585).
10) alpha-D-Glucose 6-phosphate <=> beta-D-Glucose 6-phosphate (R02739, EC 5.3.1.9). Catalysed by glucose-6-phosphate isomerase: pgi.

Formaldehyde assimilation, ribulose monophosphate pathway (module M00345, partly present):
1) D-Ribulose 5-phosphate + Formaldehyde <=> D-arabino-Hex-3-ulose 6-phosphate. Reaction R05338. No gene is listed for this step.
2) D-arabino-Hex-3-ulose 6-phosphate <=> D-Fructose 6-phosphate. Reaction R05339. No gene is listed for this step.
3) D-Fructose 6-phosphate => D-Fructose 1,6-bisphosphate. ATP + D-Fructose 6-phosphate <=> ADP + D-Fructose 1,6-bisphosphate (R00756, EC 2.7.1.11). Catalysed by ATP-dependent phosphofructokinase / diphosphate-dependent phosphofructokinase: KG102_08405.
4) D-Fructose 1,6-bisphosphate <=> D-Glyceraldehyde 3-phosphate. D-Fructose 1,6-bisphosphate <=> Glycerone phosphate + D-Glyceraldehyde 3-phosphate (R01068, EC 4.1.2.13). Catalysed by fructose-bisphosphate aldolase, class II: KG102_00795, fbaA (KG102_14960).

Further reactions:
  2-Dehydro-3-deoxy-6-phospho-D-gluconate <=> D-Glyceraldehyde 3-phosphate + Pyruvate (R05605, EC 4.1.2.14). Catalysed by 2-dehydro-3-deoxyphosphogluconate aldolase / (4S)-4-hydroxy-2-oxoglutarate aldolase: eda (KG102_15160).
  D-Ribose 5-phosphate <=> 5-Phospho-alpha-D-ribose 1-diphosphate. ATP + D-Ribose 5-phosphate <=> AMP + 5-Phospho-alpha-D-ribose 1-diphosphate (R01049, EC 2.7.6.1). Catalysed by ribose-phosphate pyrophosphokinase: KG102_03010.
  2-Dehydro-3-deoxy-D-gluconate => 2-Dehydro-3-deoxy-6-phospho-D-gluconate. ATP + 2-Dehydro-3-deoxy-D-gluconate <=> ADP + 2-Dehydro-3-deoxy-6-phospho-D-gluconate (R01541, EC 2.7.1.45). Catalysed by 2-dehydro-3-deoxygluconokinase: KG102_15165.
  D-Xylulose 5-phosphate => D-Glyceraldehyde 3-phosphate. D-Xylulose 5-phosphate + Orthophosphate <=> Acetyl phosphate + D-Glyceraldehyde 3-phosphate + H2O (R01621, EC 4.1.2.9). Catalysed by xylulose-5-phosphate/fructose-6-phosphate phosphoketolase: KG102_13080.
  D-Fructose 6-phosphate <=> D-Fructose 1,6-bisphosphate. Diphosphate + D-Fructose 6-phosphate <=> Orthophosphate + D-Fructose 1,6-bisphosphate (R00764, EC 2.7.1.90). Catalysed by diphosphate-dependent phosphofructokinase: KG102_10265; ATP-dependent phosphofructokinase / diphosphate-dependent phosphofructokinase: KG102_08405.
  alpha-D-Glucose 6-phosphate <=> beta-D-Fructose 6-phosphate (R02740, EC 5.3.1.9). Catalysed by glucose-6-phosphate isomerase: pgi.
  D-Gluconic acid => 6-Phospho-D-gluconate. ATP + D-Gluconic acid <=> ADP + 6-Phospho-D-gluconate (R01737, EC 2.7.1.12). Catalysed by gluconokinase: KG102_00860.
  D-Ribose <=> D-Ribose 5-phosphate. ATP + D-Ribose <=> ADP + D-Ribose 5-phosphate (R01051, EC 2.7.1.15). Catalysed by ribokinase: KG102_03435.
  alpha-D-Ribose 1-phosphate <=> D-Ribose 5-phosphate (R01057, EC 5.4.2.2). Catalysed by phosphoglucomutase: pgm (KG102_00905).
  2-Deoxy-D-ribose 5-phosphate <=> D-Glyceraldehyde 3-phosphate. 2-Deoxy-D-ribose 5-phosphate <=> D-Glyceraldehyde 3-phosphate + Acetaldehyde (R01066, EC 4.1.2.4). Catalysed by deoxyribose-phosphate aldolase: deoC (KG102_03730), KG102_09695.
  Deoxyribose <=> 2-Deoxy-D-ribose 5-phosphate. 2-Deoxy-D-ribose 5-phosphate + ADP <=> Deoxyribose + ATP (R02750, EC 2.7.1.15). Catalysed by ribokinase: KG102_03435.

Modules complete in this genome:
  Glucuronate degradation, glucuronate => pyruvate + glyceraldehyde-3P (M00061)
  PRPP biosynthesis, ribose-5P => PRPP (M00005)
  Pentose phosphate pathway, non-oxidative phase, fructose-6P => ribose-5P (M00007)
